Thiamine metabolism - Calycomorphotria hydatis
KEGG pathway chya00730
Organism: Calycomorphotria hydatis (Prokaryotes > Bacteria > Planctomycetota > Calycomorphotria)
Projected from a reference pathway through KEGG orthologs, so not all of it need apply to this organism.
Class: Metabolism > Metabolism of cofactors and vitamins

Thiamine biosynthesis, prokaryotes, AIR (+ DXP/glycine) => TMP/TPP (module M00895, partly present)
(1) Sulfur-carrier protein => Adenylyl-[sulfur-carrier protein]. Reaction R07459. No gene is listed for this step.
(2) Adenylyl-[sulfur-carrier protein] => Thiocarboxy-[sulfur-carrier protein]. Reaction R07461. No gene is listed for this step.
(3) New starting compound: Glycine => Iminoglycine. Glycine + Oxygen <=> Iminoglycine + Hydrogen peroxide (R07463, EC 1.4.3.19). Catalysed by glycine oxidase: hcnC (V22_32890).
(4) 1-Deoxy-D-xylulose 5-phosphate + Iminoglycine + Thiocarboxy-[sulfur-carrier protein] => 2-[(2R,5Z)-2-Carboxy-4-methylthiazol-5(2H)-ylidene]ethyl phosphate. 1-Deoxy-D-xylulose 5-phosphate + Iminoglycine + Thiocarboxy-[sulfur-carrier protein] <=> 2-[(2R,5Z)-2-Carboxy-4-methylthiazol-5(2H)-ylidene]ethyl phosphate + Sulfur-carrier protein + 2 H2O (R10247, EC 2.8.1.10). Catalysed by thiazole synthase: thiG (V22_31800).
(5) 2-[(2R,5Z)-2-Carboxy-4-methylthiazol-5(2H)-ylidene]ethyl phosphate => 2-(2-Carboxy-4-methylthiazol-5-yl)ethyl phosphate. Reaction R09977. No gene is listed for this step.
(6) New starting compound: Aminoimidazole ribotide => 4-Amino-2-methyl-5-(phosphooxymethyl)pyrimidine. Aminoimidazole ribotide + S-Adenosyl-L-methionine <=> 4-Amino-2-methyl-5-(phosphooxymethyl)pyrimidine + 5'-Deoxyadenosine + L-Methionine + Formate + CO (R03472, EC 4.1.99.17). Catalysed by phosphomethylpyrimidine synthase: thiC (V22_28180).
(7) 4-Amino-2-methyl-5-(phosphooxymethyl)pyrimidine => 4-Amino-5-hydroxymethyl-2-methylpyrimidine diphosphate. Reaction R04509. No gene is listed for this step.
(8) 4-Amino-5-hydroxymethyl-2-methylpyrimidine diphosphate + 2-(2-Carboxy-4-methylthiazol-5-yl)ethyl phosphate => Thiamin monophosphate. 4-Amino-5-hydroxymethyl-2-methylpyrimidine diphosphate + 2-(2-Carboxy-4-methylthiazol-5-yl)ethyl phosphate <=> Thiamin monophosphate + Diphosphate + CO2 (R10712, EC 2.5.1.3). Catalysed by thiamine-phosphate pyrophosphorylase: thiE (V22_29870).
(9) Thiamin monophosphate => Thiamin diphosphate. ATP + Thiamin monophosphate <=> ADP + Thiamin diphosphate (R00617, EC 2.7.4.16). Catalysed by thiamine-monophosphate kinase: thiL (V22_14030).

Further reactions
  Thiamin monophosphate => Thiamine. Thiamin monophosphate + H2O <=> Thiamine + Orthophosphate (R02135, EC 3.1.3.100). Catalysed by ribosome biogenesis GTPase / thiamine phosphate phosphatase: rsgA (V22_09080).
  4-Amino-5-hydroxymethyl-2-methylpyrimidine diphosphate + 4-Methyl-5-(2-phosphooxyethyl)thiazole => Thiamin monophosphate. 4-Amino-5-hydroxymethyl-2-methylpyrimidine diphosphate + 4-Methyl-5-(2-phosphooxyethyl)thiazole <=> Diphosphate + Thiamin monophosphate (R03223, EC 2.5.1.3). Catalysed by thiamine-phosphate pyrophosphorylase: thiE.
  Thiamin diphosphate => Thiamin monophosphate. Thiamin diphosphate + H2O <=> Thiamin monophosphate + Orthophosphate (R00615, EC 3.6.1.-). Catalysed by ribosome biogenesis GTPase / thiamine phosphate phosphatase: rsgA.
  Thiamin diphosphate => Thiamin triphosphate. Thiamin diphosphate + ADP <=> Thiamin triphosphate + AMP (R11319, EC 2.7.4.3). Catalysed by adenylate kinase: adk (V22_38740).
  D-Glyceraldehyde 3-phosphate + Pyruvate => 1-Deoxy-D-xylulose 5-phosphate. Pyruvate + D-Glyceraldehyde 3-phosphate <=> 1-Deoxy-D-xylulose 5-phosphate + CO2 (R05636, EC 2.2.1.7). Catalysed by 1-deoxy-D-xylulose-5-phosphate synthase: dxs (V22_35330).
  [Enzyme]-cysteine + L-Cysteine => [Enzyme]-S-sulfanylcysteine. [Enzyme]-cysteine + L-Cysteine <=> [Enzyme]-S-sulfanylcysteine + L-Alanine (R07460, EC 2.8.1.7). Catalysed by cysteine desulfurase: iscS (V22_43750).
